Polyketide sugar unit biosynthesis - Sulfodiicoccus acidiphilus
KEGG pathway sacd00523
Organism: Sulfodiicoccus acidiphilus (Prokaryotes > Archaea > Thermoproteota > Sulfodiicoccus)
Projected from a reference pathway through KEGG orthologs, so not all of it need apply to this organism.
Class: Metabolism > Metabolism of terpenoids and polyketides

dTDP-L-Rha biosynthesis, Glc-1P => dTDP-L-Rha (module M00793, partly present)
(1) D-Glucose 1-phosphate => dTDP-glucose. dTTP + D-Glucose 1-phosphate <=> Diphosphate + dTDP-glucose (R02328, EC 2.7.7.24). Catalysed by glucose-1-phosphate thymidylyltransferase: HS1genome_0049, HS1genome_1856; UDP-N-acetylglucosamine diphosphorylase / glucose-1-phosphate thymidylyltransferase / UDP-N-acetylgalactosamine diphosphorylase / glucosamine-1-phosphate N-acetyltransferase / galactosamine-1-phosphate N-acetyltransferase: HS1genome_0199.
(2) dTDP-glucose => dTDP-4-oxo-6-deoxy-D-glucose. Reaction R06513. No gene is listed for this step.
(3) dTDP-4-oxo-6-deoxy-D-glucose <=> dTDP-4-dehydro-beta-L-rhamnose (R06514, EC 5.1.3.13). Catalysed by dTDP-4-dehydrorhamnose 3,5-epimerase: HS1genome_1860.
(4) dTDP-4-dehydro-beta-L-rhamnose => dTDP-L-rhamnose. dTDP-L-rhamnose + NADP+ <=> dTDP-4-dehydro-beta-L-rhamnose + NADPH + H+ (R02777, EC 1.1.1.133). Catalysed by dTDP-4-dehydrorhamnose reductase: HS1genome_0782, HS1genome_1855.
